One subsystem of EMBL GEMs Zymomonas mobilis subsp mobilis ATCC 10988, a genome-scale metabolic model of Zymomonas mobilis subsp mobilis ATCC 10988: 3 reactions and 2 genes.
The model file names no subsystems; reactions are grouped by the subsystem or pathway that their identifiers have in BiGG, VMH, KEGG or MetaCyc, so a group may be only a fragment of its pathway.

- AMP + Inorganic triphosphate <-> ADP + Diphosphate in the cytosol. Adenylate kinase (Inorganic triphosphate) (EC 2.7.4.3), encoded by WP_011240444.1.
- CMP + H+ + H2O -> Ammonium + UMP in the cytosol. CMP deaminase (EC 3.5.4.12), no gene assigned.
- ATP + Ammonium + UTP -> ADP + CTP + 2 H+ + Phosphate in the cytosol. CTP synthase  NH3 (EC 6.3.4.2), encoded by WP_011240370.1.

Subsystem: Nucleotide Metabolism